Organism: Chlamydomonas reinhardtii
Source: MapMan bin assignment (MapMan 3, JGI v5.5)

Genes assigned to this bin (1):
- CHLRE_12g529500v5 (uncharacterized protein)

MapMan bin: protein > synthesis > ribosomal RNA;protein > synthesis > ribosome biogenesis > pre-rRNA processing and modifications > methylotransferases;RNA > regulation of transcription > putative transcription regulator
Parent bin: protein > synthesis > ribosomal RNA;protein > synthesis > ribosome biogenesis > pre-rRNA processing and modifications > methylotransferases;RNA > regulation of transcription
